Organism: Epidermidibacterium keratini. Proteins placed by automatic annotation (unreviewed entries).

Sub-pathway: N-formimidoyl-L-glutamate from L-histidine
Step 1 of 3: histidine ammonia-lyase (EC 4.3.1.3). Genes: hutH (EK0264_19165, A0A7L4YV67)
  L-histidine = trans-urocanate + NH4(+) [RHEA:21232]
Step 2 of 3: urocanate hydratase (EC 4.2.1.49). Genes: hutU (EK0264_19170, A0A7L4YSZ3)
  4-imidazolone-5-propanoate = trans-urocanate + H2O [RHEA:13101]
Step 3 of 3: imidazolonepropionase (EC 3.5.2.7). Genes: hutI (EK0264_19190, A0A7L4YSV4)
  4-imidazolone-5-propanoate + H2O = N-formimidoyl-L-glutamate [RHEA:23660]

Pathway: L-histidine degradation into L-glutamate (amino-acid degradation) in Epidermidibacterium keratini.
